A KEGG organism pathway
Organism: Sorangium cellulosum So0157-2 (Prokaryotes > Bacteria > Myxococcota > Sorangium)
Projected from a reference pathway through KEGG orthologs, so not all of it need apply to this organism.

## Reactions
  2-Oxoglutarate + Taurine => L-Glutamate + Sulfoacetaldehyde. Taurine + 2-Oxoglutarate <=> Sulfoacetaldehyde + L-Glutamate (R01684, EC 2.6.1.55). Catalysed by taurine---2-oxoglutarate transaminase: SCE1572_38010.
  Taurine => 5-L-Glutamyl-taurine. (5-L-Glutamyl)-peptide + Taurine <=> Peptide + 5-L-Glutamyl-taurine (R01687, EC 2.3.2.2). Catalysed by gamma-glutamyltranspeptidase / glutathione hydrolase: SCE1572_48375, SCE1572_48815, SCE1572_49580.
  L-Alanine <=> Pyruvate. L-Alanine + NAD+ + H2O <=> Pyruvate + Ammonia + NADH + H+ (R00396, EC 1.4.1.1). Catalysed by alanine dehydrogenase: SCE1572_47430; alanine dehydrogenase: SCE1572_33630.

The pathway described above: Taurine and hypotaurine metabolism - Sorangium cellulosum So0157-2
KEGG pathway scu00430
Class: Metabolism > Metabolism of other amino acids
